IMP biosynthesis via de novo pathway in Gordonia otitidis NBRC 100426

Class: Purine metabolism. Proteins placed by automatic annotation (unreviewed entries).

Sub-pathway: IMP from 5-formamido-1-(5-phospho-D-ribosyl)imidazole-4-carboxamide
Step 1 of 1: IMP cyclohydrolase (EC 3.5.4.10); phosphoribosylaminoimidazolecarboxamide formyltransferase (EC 2.1.2.3). Genes: purH (GOOTI_198_00020, H5TRL4)
  IMP + H2O = 5-formamido-1-(5-phospho-D-ribosyl)imidazole-4-carboxamide [RHEA:18445]
  (6R)-10-formyltetrahydrofolate + 5-amino-1-(5-phospho-beta-D-ribosyl)imidazole-4-carboxamide = 5-formamido-1-(5-phospho-D-ribosyl)imidazole-4-carboxamide + (6S)-5,6,7,8-tetrahydrofolate [RHEA:22192]

Sub-pathway: N(1)-(5-phospho-D-ribosyl)glycinamide from 5-phospho-alpha-D-ribose 1-diphosphate
Step 1 of 2: amidophosphoribosyltransferase (EC 2.4.2.14). Genes: purF (GOOTI_192_00130, H5TRB7)
  5-phospho-beta-D-ribosylamine + L-glutamate + diphosphate = 5-phospho-alpha-D-ribose 1-diphosphate + L-glutamine + H2O [RHEA:14905]
Step 2 of 2: phosphoribosylamine--glycine ligase (EC 6.3.4.13). Genes: purD (GOOTI_019_00180, H5TGL3)
  5-phospho-beta-D-ribosylamine + glycine + ATP = N(1)-(5-phospho-beta-D-ribosyl)glycinamide + ADP + phosphate + H(+) [RHEA:17453]

Sub-pathway: N(2)-formyl-N(1)-(5-phospho-D-ribosyl)glycinamide from N(1)-(5-phospho-D-ribosyl)glycinamide (formate route)
Step 1 of 1: phosphoribosylglycinamide formyltransferase 2 (EC 6.3.1.21). Genes: purT (GOOTI_098_00190, H5TL59)
  N(1)-(5-phospho-beta-D-ribosyl)glycinamide + formate + ATP = N(2)-formyl-N(1)-(5-phospho-beta-D-ribosyl)glycinamide + ADP + phosphate + H(+) [RHEA:24829]

Sub-pathway: 5-amino-1-(5-phospho-D-ribosyl)imidazole from N(2)-formyl-N(1)-(5-phospho-D-ribosyl)glycinamide
Step 1 of 2: phosphoribosylformylglycinamidine synthase (EC 6.3.5.3). Genes: purS (GOOTI_189_00040, H5TR31), purL (GOOTI_192_00190, H5TRC3)
  N(2)-formyl-N(1)-(5-phospho-beta-D-ribosyl)glycinamide + L-glutamine + ATP + H2O = 2-formamido-N(1)-(5-O-phospho-beta-D-ribosyl)acetamidine + L-glutamate + ADP + phosphate + H(+) [RHEA:17129]
Step 1 of 2: phosphoribosylformylglycinamidine synthase (EC 6.3.5.3); glutaminase (EC 3.5.1.2). Genes: purQ (GOOTI_189_00050, H5TR32)
  N(2)-formyl-N(1)-(5-phospho-beta-D-ribosyl)glycinamide + L-glutamine + ATP + H2O = 2-formamido-N(1)-(5-O-phospho-beta-D-ribosyl)acetamidine + L-glutamate + ADP + phosphate + H(+) [RHEA:17129]
  L-glutamine + H2O = L-glutamate + NH4(+) [RHEA:15889]
Step 2 of 2: phosphoribosylformylglycinamidine cyclo-ligase (EC 6.3.3.1). Genes: purM (GOOTI_192_00120, H5TRB6)
  2-formamido-N(1)-(5-O-phospho-beta-D-ribosyl)acetamidine + ATP = 5-amino-1-(5-phospho-beta-D-ribosyl)imidazole + ADP + phosphate + H(+) [RHEA:23032]

Sub-pathway: 5-amino-1-(5-phospho-D-ribosyl)imidazole-4-carboxylate from 5-amino-1-(5-phospho-D-ribosyl)imidazole (N5-CAIR route)
Step 1 of 2: 5-(carboxyamino)imidazole ribonucleotide synthase (EC 6.3.4.18). Genes: purK (GOOTI_066_00020, H5TJ85)
  5-amino-1-(5-phospho-beta-D-ribosyl)imidazole + hydrogencarbonate + ATP = 5-carboxyamino-1-(5-phospho-D-ribosyl)imidazole + ADP + phosphate + 2 H(+) [RHEA:19317]
Step 2 of 2: 5-(carboxyamino)imidazole ribonucleotide mutase (EC 5.4.99.18). Genes: purE (GOOTI_066_00030, H5TJ86)
  5-carboxyamino-1-(5-phospho-D-ribosyl)imidazole + H(+) = 5-amino-1-(5-phospho-D-ribosyl)imidazole-4-carboxylate [RHEA:13193]

Sub-pathway: 5-amino-1-(5-phospho-D-ribosyl)imidazole-4-carboxamide from 5-amino-1-(5-phospho-D-ribosyl)imidazole-4-carboxylate
Step 1 of 2: phosphoribosylaminoimidazolesuccinocarboxamide synthase (EC 6.3.2.6). Genes: purC (GOOTI_019_00260, H5TGM1)
  5-amino-1-(5-phospho-D-ribosyl)imidazole-4-carboxylate + L-aspartate + ATP = (2S)-2-[5-amino-1-(5-phospho-beta-D-ribosyl)imidazole-4-carboxamido]succinate + ADP + phosphate + 2 H(+) [RHEA:22628]
Step 2 of 2: adenylosuccinate lyase (EC 4.3.2.2). Genes: purB (GOOTI_019_00240, H5TGL9)
  N(6)-(1,2-dicarboxyethyl)-AMP = fumarate + AMP [RHEA:16853]
  (2S)-2-[5-amino-1-(5-phospho-beta-D-ribosyl)imidazole-4-carboxamido]succinate = 5-amino-1-(5-phospho-beta-D-ribosyl)imidazole-4-carboxamide + fumarate [RHEA:23920]

Sub-pathway: formate from 10-formyl-5,6,7,8-tetrahydrofolate
Step 1 of 1: formyltetrahydrofolate deformylase (EC 3.5.1.10). Genes: purU (GOOTI_130_00280, H5TN77), purU (GOOTI_238_00310, H5TTE3)
  (6R)-10-formyltetrahydrofolate + H2O = (6S)-5,6,7,8-tetrahydrofolate + formate + H(+) [RHEA:19833]
